EMBL GEMs Acinetobacter ursingii DSM 16037 CIP 107286: Exchange and demand reactions
Organism: Acinetobacter ursingii DSM 16037 CIP 107286
208 reactions.

Boundary reactions, extracellular space, both ways: D-Glucose; H2O; 2-Dehydro-D-gluconate; H+; 2-Phosphoglycolate; 3,4-Dihydroxybenzoate; 3,4-Dihydroxy-trans-cinnamate; 3,4-Dihydroxyphenylacetaldehyde; L-Leucine; 3-Oxoadipate; 4-Hydroxybenzoate; L-Alanine; Chloride; 5-Dehydro-D-gluconate; L-Arabinose; L Arabinitol; 4-Aminobutanoate; Acetoacetate; Acetaldehyde; Acetate; Choline; Cis-Aconitate; Phosphate; O-Acetyl-L-serine; R Acetoin; Adenosine; Inosine; Ammonium; Adenine; Agmatine; 2-Oxoglutarate; L-Malate; D-Alanyl-D-alanine; L-Asparagine; L-Cysteine; D-Alanine; L-Glutamine; Glycine; L-Serine; L-Threonine; L-Arginine; N-Acetyl-D-glucosamine(anhydrous)N-Acetylmuramic acid; D Arabinose; Fe3+; L-Lysine; Ornithine; L-Aspartate; L-Phenylalanine; Arsenite; Arsenate; Potassium; L-Proline; Beta-Alanine; Methanol; Butanol; Butanesulfonate; Butyrate (n-C4:0); Benzaldehyde; Benzoate; Calcium; Choline sulfate; N,N'-diacetylchitobiose; Citrate; Magnesium; Mn2+; Co2+; Zinc; Succinate; Formate; Cold adapted KDO(2)-lipid (A); Oxalate; CO2; Coniferol; L-Carnitine; Cu2+; Cu+; O2; L-Cystathionine; L-Glutamate; Cytidine; Diacetyl; Decanoate (n-C10:0); Dihydroxyacetone; D-Lactate; Dimethyl sulfide; Dimethyl sulfoxide; Dopamine; D-Serine; DTMP; Phosphoethanolamine KDO(2)-lipid (A); D-Galacturonate; Ethanolamine; Ethanesulfonate; Ethanol; H2; Formaldehyde; Fe2+; Fe-enterobactin; Formamide; Fumarate; Sn-Glycero-3-phosphocholine; Sn-Glycero-3-phosphoethanolamine; Glycerophosphoglycerol; Sn-Glycero-3-phospho-1-inositol; Glycerophosphoserine; D-Galactose; Beta D-Galactose; Reduced glutathione; D-Gluconate; D-Glucuronate; Glycerol 3-phosphate; Glycine betaine; Glycerol 2-phosphate; Glycolate; Glycerol; Oxidized glutathione; Hydrogen peroxide; Guanine; Hydrogen sulfide; 3-hydroxycinnamic acid; Hexanesulfonate; L-Histidine; L-Homoserine; 4-Hydroxyphenylacetate; 3-(3-hydroxy-phenyl)propionate; Hypoxanthine; Hexanoate (n-C6:0); Taurine; Isobutyrate; Isocitrate; L-Isoleucine; Indole; Myo-Inositol; Isethionic acid; KDO(2)-lipid IV(A); Lactose; L-alanine-L-glutamate; L-Lactate; D-Malate; D-Mannose; Melibiose; L-Methionine; S-Methyl-L-methionine; Molybdate; Undecaprenyl diphosphate; Methanesulfonate; Nitrous oxide; Nitrogen; Nicotinate; NMN.

Boundary reactions, extracellular space, both ways: Nitrite; Nitrate; Nitric oxide; Uridine; Oxaloacetate; Undecaprenyl diphosphate galactose-rhamnose-mannose-abequose-acetyl; Octanoate (n-C8:0); Orotate; Phenylacetaldehyde; Phenylacetic acid; Propionate (n-C3:0); 1-Propanol; Phenylpropanoate; Phosphonate; L-Prolinylglycine; Putrescine; Pyridoxamine; Pyridoxine; Pyruvate; Quinate; Sulfate; Urate; L-Tryptophan; L-Tyrosine; L-Valine; Spermidine; Urea; D-Ribose; Salmochelin-S4; Shikimate; Sulfite; Sulfur; Sucrose; Sulfoacetate; Trans 4 Hydroxycinnamate; D-tartrate; Tetrathionate; Thiamin; Thymidine; Trimethylamine; Trimethylamine N-oxide; Toluene; Trehalose; Thiosulfate; Undecaprenyl phosphate; Uracil; Vanillin; Vanillate; Xanthine; Xanthosine.

Boundary reactions, cytosol, leaves the system: 2-Octaprenyl-6-hydroxyphenol; P-Cresol; 4-Hydroxy-benzyl alcohol; 5'-deoxyribose; Heme O; Lipoate (protein bound); Molybdate; Siroheme.